Organism: Colletotrichum orbiculare MAFF 240422. Proteins placed by automatic annotation (unreviewed entries).

Sub-pathway: GMP from XMP (L-Gln route)
Step 1 of 1: GMP synthase (glutamine-hydrolyzing) (EC 6.3.5.2). Genes: Cob_v006146 (A0A484FRU5)
  XMP + L-glutamine + ATP + H2O = GMP + L-glutamate + AMP + diphosphate + 2 H(+) [RHEA:11680]

Pathway: GMP biosynthesis (purine metabolism) in Colletotrichum orbiculare MAFF 240422.
